Base excision repair - Methanohalophilus portucalensis
KEGG pathway mpot03410
Organism: Methanohalophilus portucalensis (Prokaryotes > Archaea > Methanobacteriota > Methanohalophilus)
Genes are placed on KEGG's reference pathway by orthology. The organism may not use every step.
Class: Genetic Information Processing > Replication and repair

Genes
BKM01_07750: 8-oxoguanine DNA glycosylase [K03660; EC 3.2.2.-, 4.2.99.18]
BKM01_00875: endonuclease III [K10773; EC 3.2.2.-, 4.2.99.18]
BKM01_06725: endonuclease III [K10773; EC 3.2.2.-, 4.2.99.18]
BKM01_01240: hypothetical protein [K03575; EC 3.2.2.31]
BKM01_06885: DNA polymerase sliding clamp [K04802]
BKM01_00525: flap endonuclease-1 [K04799; EC 3.1.-.-]
BKM01_07840: DNA ligase [K10747; EC 6.5.1.1, 6.5.1.6, 6.5.1.7]
BKM01_02590: uracil-DNA glycosylase [K21929; EC 3.2.2.27]
BKM01_06560: exodeoxyribonuclease III [K01142; EC 3.1.11.2]
BKM01_06055: hypothetical protein [K01151; EC 3.1.21.2]
BKM01_00775: recombinase RecJ [K07462; EC 3.1.-.-]
BKM01_03475: phosphoesterase [K07462; EC 3.1.-.-]
